# Metabolism of xenobiotics by cytochrome P450 - Cheilinus undulatus (humphead wrasse)
KEGG pathway cud00980
Organism: Cheilinus undulatus (humphead wrasse) (Eukaryotes > Animals > Fishes > other Teleostei)
Genes are placed on KEGG's reference pathway by orthology. The organism may not use every step.
Class: Metabolism > Xenobiotics biodegradation and metabolism

Reactions
  (1R,2S)-Naphthalene 1,2-oxide => (1R)-Hydroxy-(2R)-glutathionyl-1,2-dihydronaphthalene. (1R,2S)-Naphthalene 1,2-oxide + Glutathione <=> (1R)-Hydroxy-(2R)-glutathionyl-1,2-dihydronaphthalene (R07002, EC 2.5.1.18). Catalysed by glutathione S-transferase: 121505494, mgst2 (121506621), gstt1a (121509916), gstt2 (121510538), 121511022, 121511024, 121511079, 121511267, 121511584, 121518225, mgst3a (121520325), 121524493, 121524586, mgst3b (121525891); glutathione S-transferase kappa 1: 121513408.
  (1R,2S)-Naphthalene 1,2-oxide => 1,2-Dihydronaphthalene-1,2-diol. (1R,2S)-Naphthalene 1,2-oxide + H2O <=> 1,2-Dihydronaphthalene-1,2-diol (R07013, EC 3.3.2.9). Catalysed by microsomal epoxide hydrolase: ephx1 (121506648), 121510636, 121510637, 121510638.
  1,2-Dihydronaphthalene-1,2-diol => Naphthalene-1,2-diol. 1,2-Dihydronaphthalene-1,2-diol + NADP+ <=> Naphthalene-1,2-diol + NADPH + H+ (R07015, EC 1.3.1.20). Catalysed by dihydrodiol dehydrogenase / D-xylose 1-dehydrogenase (NADP): 121513714, 121522252, dhdh.2 (121523339).
  (1S,2R)-Naphthalene 1,2-oxide => (1R)-Glutathionyl-(2R)-hydroxy-1,2-dihydronaphthalene. (1S,2R)-Naphthalene 1,2-oxide + Glutathione <=> (1R)-Glutathionyl-(2R)-hydroxy-1,2-dihydronaphthalene (R07003, EC 2.5.1.18). Catalysed by glutathione S-transferase: 121505494, mgst2, gstt1a, gstt2, 121511022, 121511024, 121511079, 121511267, 121511584, 121518225, mgst3a, 121524493, 121524586, mgst3b; glutathione S-transferase kappa 1: 121513408.
  (1S,2R)-Naphthalene 1,2-oxide => (1S)-Hydroxy-(2S)-glutathionyl-1,2-dihydronaphthalene. (1S,2R)-Naphthalene 1,2-oxide + Glutathione <=> (1S)-Hydroxy-(2S)-glutathionyl-1,2-dihydronaphthalene (R07004, EC 2.5.1.18). Catalysed by glutathione S-transferase: 121505494, mgst2, gstt1a, gstt2, 121511022, 121511024, 121511079, 121511267, 121511584, 121518225, mgst3a, 121524493, 121524586, mgst3b; glutathione S-transferase kappa 1: 121513408.
  (1S,2R)-Naphthalene 1,2-oxide => 1,2-Dihydronaphthalene-1,2-diol. (1S,2R)-Naphthalene 1,2-oxide + H2O <=> 1,2-Dihydronaphthalene-1,2-diol (R07014, EC 3.3.2.9). Catalysed by microsomal epoxide hydrolase: ephx1, 121510636, 121510637, 121510638.
  1-Nitronaphthalene-7,8-oxide => 1-Nitro-7-hydroxy-8-glutathionyl-7,8-dihydronaphthalene. 1-Nitronaphthalene-7,8-oxide + Glutathione <=> 1-Nitro-7-hydroxy-8-glutathionyl-7,8-dihydronaphthalene (R07023, EC 2.5.1.18). Catalysed by glutathione S-transferase: 121505494, mgst2, gstt1a, gstt2, 121511022, 121511024, 121511079, 121511267, 121511584, 121518225, mgst3a, 121524493, 121524586, mgst3b; glutathione S-transferase kappa 1: 121513408.
  1-Nitronaphthalene-7,8-oxide => 1-Nitro-7-glutathionyl-8-hydroxy-7,8-dihydronaphthalene. 1-Nitronaphthalene-7,8-oxide + Glutathione <=> 1-Nitro-7-glutathionyl-8-hydroxy-7,8-dihydronaphthalene (R07024, EC 2.5.1.18). Catalysed by glutathione S-transferase: 121505494, mgst2, gstt1a, gstt2, 121511022, 121511024, 121511079, 121511267, 121511584, 121518225, mgst3a, 121524493, 121524586, mgst3b; glutathione S-transferase kappa 1: 121513408.
  1-Nitronaphthalene-5,6-oxide => 1-Nitro-5-hydroxy-6-glutathionyl-5,6-dihydronaphthalene. 1-Nitronaphthalene-5,6-oxide + Glutathione <=> 1-Nitro-5-hydroxy-6-glutathionyl-5,6-dihydronaphthalene (R07025, EC 2.5.1.18). Catalysed by glutathione S-transferase: 121505494, mgst2, gstt1a, gstt2, 121511022, 121511024, 121511079, 121511267, 121511584, 121518225, mgst3a, 121524493, 121524586, mgst3b; glutathione S-transferase kappa 1: 121513408.
  1-Nitronaphthalene-5,6-oxide => 1-Nitro-5-glutathionyl-6-hydroxy-5,6-dihydronaphthalene. 1-Nitronaphthalene-5,6-oxide + Glutathione <=> 1-Nitro-5-glutathionyl-6-hydroxy-5,6-dihydronaphthalene (R07026, EC 2.5.1.18). Catalysed by glutathione S-transferase: 121505494, mgst2, gstt1a, gstt2, 121511022, 121511024, 121511079, 121511267, 121511584, 121518225, mgst3a, 121524493, 121524586, mgst3b; glutathione S-transferase kappa 1: 121513408.
  1-Nitronaphthalene-5,6-oxide => 1-Nitro-5,6-dihydroxy-dihydronaphthalene. 1-Nitronaphthalene-5,6-oxide + H2O <=> 1-Nitro-5,6-dihydroxy-dihydronaphthalene (R07027, EC 3.3.2.9). Catalysed by microsomal epoxide hydrolase: ephx1, 121510636, 121510637, 121510638.
  Bromobenzene-3,4-oxide => 3,4-Dihydro-3-hydroxy-4-S-glutathionyl bromobenzene. Bromobenzene-3,4-oxide + Glutathione <=> 3,4-Dihydro-3-hydroxy-4-S-glutathionyl bromobenzene (R07069, EC 2.5.1.18). Catalysed by glutathione S-transferase: 121505494, mgst2, gstt1a, gstt2, 121511022, 121511024, 121511079, 121511267, 121511584, 121518225, mgst3a, 121524493, 121524586, mgst3b; glutathione S-transferase kappa 1: 121513408.
  Bromobenzene-3,4-oxide => Bromobenzene-3,4-dihydrodiol. Bromobenzene-3,4-oxide + H2O <=> Bromobenzene-3,4-dihydrodiol (R07071, EC 3.3.2.9). Catalysed by microsomal epoxide hydrolase: ephx1, 121510636, 121510637, 121510638.
  Bromobenzene-2,3-oxide => 2,3-Dihydro-2-S-glutathionyl-3-hydroxy bromobenzene. Bromobenzene-2,3-oxide + Glutathione <=> 2,3-Dihydro-2-S-glutathionyl-3-hydroxy bromobenzene (R07070, EC 2.5.1.18). Catalysed by glutathione S-transferase: 121505494, mgst2, gstt1a, gstt2, 121511022, 121511024, 121511079, 121511267, 121511584, 121518225, mgst3a, 121524493, 121524586, mgst3b; glutathione S-transferase kappa 1: 121513408.
  Bromobenzene-2,3-oxide => Bromobenzene-2,3-dihydrodiol. Bromobenzene-2,3-oxide + H2O <=> Bromobenzene-2,3-dihydrodiol (R07072, EC 3.3.2.9). Catalysed by microsomal epoxide hydrolase: ephx1, 121510636, 121510637, 121510638.
  Benzo[a]pyrene => Benzo[a]pyrene-4,5-oxide + Benzo[a]pyrene-9,10-oxide + Benzo[a]pyrene-7,8-oxide. Benzo[a]pyrene + NADPH + Oxygen + H+ <=> Benzo[a]pyrene-9,10-oxide + NADP+ + H2O (R07079, EC 1.14.14.1). Catalysed by cytochrome P450 family 1 subfamily B1: cyp1b1 (121510615).
  Benzo[a]pyrene-7,8-oxide => Benzo[a]pyrene-7,8-dihydrodiol. Benzo[a]pyrene-7,8-oxide + H2O <=> Benzo[a]pyrene-7,8-dihydrodiol (R07082, EC 3.3.2.9). Catalysed by microsomal epoxide hydrolase: ephx1, 121510636, 121510637, 121510638.
  Benzo[a]pyrene-7,8-dihydrodiol => 7,8-Dihydro-7-hydroxy-8-S-glutathionyl-benzo[a]pyrene. Benzo[a]pyrene-7,8-dihydrodiol + Glutathione <=> 7,8-Dihydro-7-hydroxy-8-S-glutathionyl-benzo[a]pyrene + H2O (R07084, EC 2.5.1.18). Catalysed by glutathione S-transferase: 121505494, mgst2, gstt1a, gstt2, 121511022, 121511024, 121511079, 121511267, 121511584, 121518225, mgst3a, 121524493, 121524586, mgst3b; glutathione S-transferase kappa 1: 121513408.
  Benzo[a]pyrene-7,8-dihydrodiol => Benzo[a]pyrene-7,8-dihydrodiol-9,10-oxide. Benzo[a]pyrene-7,8-dihydrodiol + NADPH + Oxygen + H+ <=> Benzo[a]pyrene-7,8-dihydrodiol-9,10-oxide + NADP+ + H2O (R07085, EC 1.14.14.1). Catalysed by cytochrome P450 family 1 subfamily B1: cyp1b1.
  9-Hydroxybenzo[a]pyrene => 9-Hydroxybenzo[a]pyrene-4,5-oxide. 9-Hydroxybenzo[a]pyrene + NADPH + Oxygen + H+ <=> 9-Hydroxybenzo[a]pyrene-4,5-oxide + NADP+ + H2O (R07087, EC 1.14.14.1). Catalysed by cytochrome P450 family 1 subfamily B1: cyp1b1.
  Benzo[a]pyrene-4,5-oxide => 4,5-Dihydro-4-hydroxy-5-S-glutathionyl-benzo[a]pyrene. Benzo[a]pyrene-4,5-oxide + Glutathione <=> 4,5-Dihydro-4-hydroxy-5-S-glutathionyl-benzo[a]pyrene (R07083, EC 2.5.1.18). Catalysed by glutathione S-transferase: 121505494, mgst2, gstt1a, gstt2, 121511022, 121511024, 121511079, 121511267, 121511584, 121518225, mgst3a, 121524493, 121524586, mgst3b; glutathione S-transferase kappa 1: 121513408.
  Benzo[a]pyrene => Benzo[a]pyrene-4,5-oxide + Benzo[a]pyrene-9,10-oxide + Benzo[a]pyrene-7,8-oxide. Benzo[a]pyrene + NADPH + Oxygen + H+ <=> Benzo[a]pyrene-7,8-oxide + NADP+ + H2O (R07080, EC 1.14.14.1). Catalysed by cytochrome P450 family 1 subfamily B1: cyp1b1.
  Benzo[a]pyrene => Benzo[a]pyrene-4,5-oxide + Benzo[a]pyrene-9,10-oxide + Benzo[a]pyrene-7,8-oxide. Benzo[a]pyrene + NADPH + Oxygen + H+ <=> Benzo[a]pyrene-4,5-oxide + NADP+ + H2O (R07081, EC 1.14.14.1). Catalysed by cytochrome P450 family 1 subfamily B1: cyp1b1.
  2,2-Dichloroacetaldehyde => S-(2,2-Dichloro-1-hydroxy)ethyl glutathione. 2,2-Dichloroacetaldehyde + Glutathione <=> S-(2,2-Dichloro-1-hydroxy)ethyl glutathione (R07091, EC 2.5.1.18). Catalysed by glutathione S-transferase: 121505494, mgst2, gstt1a, gstt2, 121511022, 121511024, 121511079, 121511267, 121511584, 121518225, mgst3a, 121524493, 121524586, mgst3b; glutathione S-transferase kappa 1: 121513408.
  1,1-Dichloroethylene epoxide => 2-(S-Glutathionyl)acetyl chloride. 1,1-Dichloroethylene epoxide + Glutathione <=> 2-(S-Glutathionyl)acetyl chloride + Hydrochloric acid (R07092, EC 2.5.1.18). Catalysed by glutathione S-transferase: 121505494, mgst2, gstt1a, gstt2, 121511022, 121511024, 121511079, 121511267, 121511584, 121518225, mgst3a, 121524493, 121524586, mgst3b; glutathione S-transferase kappa 1: 121513408.
  2-(S-Glutathionyl)acetyl chloride => 2-(S-Glutathionyl)acetyl glutathione. 2-(S-Glutathionyl)acetyl chloride + Glutathione <=> 2-(S-Glutathionyl)acetyl glutathione + Hydrochloric acid (R07094, EC 2.5.1.18). Catalysed by glutathione S-transferase: 121505494, mgst2, gstt1a, gstt2, 121511022, 121511024, 121511079, 121511267, 121511584, 121518225, mgst3a, 121524493, 121524586, mgst3b; glutathione S-transferase kappa 1: 121513408.
  Chloroacetyl chloride => S-(2-Chloroacetyl)glutathione. Chloroacetyl chloride + Glutathione <=> S-(2-Chloroacetyl)glutathione + Hydrochloric acid (R07093, EC 2.5.1.18). Catalysed by glutathione S-transferase: 121505494, mgst2, gstt1a, gstt2, 121511022, 121511024, 121511079, 121511267, 121511584, 121518225, mgst3a, 121524493, 121524586, mgst3b; glutathione S-transferase kappa 1: 121513408.
  Chloral hydrate => Trichloroacetate. Chloral hydrate + NAD+ <=> Trichloroacetate + NADH + H+ (R07104, EC 1.2.1.5). Catalysed by aldehyde dehydrogenase (NAD(P)+): aldh3b4 (121510504), aldh3b1 (121529032).
  Chloral hydrate => Trichloroethanol. Chloral hydrate + NADH + H+ <=> Trichloroethanol + NAD+ + H2O (R07105, EC 1.1.1.1). Catalysed by S-(hydroxymethyl)glutathione dehydrogenase / alcohol dehydrogenase: 121516459, 121516845, 121525763, 121526253, 121526472, 121526678.
  Trichloroethanol <=> Trichloroethanol glucuronide. Trichloroethanol + UDP-glucuronate <=> Trichloroethanol glucuronide + UDP (R07106, EC 2.4.1.17). Catalysed by glucuronosyltransferase: 121503770, 121504587, ugt5g1 (121504724), 121508039, 121508047, 121508057, 121508065, 121509296, 121509364, 121509365, 121509366, 121509583, 121509729, 121509734, 121509755, 121509977, 121510959, 121514803, 121518411, 121518516, 121518988, 121519715, 121520083, 121520295, 121520323, 121520324, 121522610, 121528286.
  Trichloroethene => S-(1,2-Dichlorovinyl)glutathione. Trichloroethene + Glutathione <=> S-(1,2-Dichlorovinyl)glutathione + Hydrochloric acid (R07100, EC 2.5.1.18). Catalysed by glutathione S-transferase: 121505494, mgst2, gstt1a, gstt2, 121511022, 121511024, 121511079, 121511267, 121511584, 121518225, mgst3a, 121524493, 121524586, mgst3b; glutathione S-transferase kappa 1: 121513408.
  2-Bromoacetaldehyde => S-(Formylmethyl)glutathione. 2-Bromoacetaldehyde + Glutathione <=> S-(Formylmethyl)glutathione + Hydrobromic acid (R07116, EC 2.5.1.18). Catalysed by glutathione S-transferase: 121505494, mgst2, gstt1a, gstt2, 121511022, 121511024, 121511079, 121511267, 121511584, 121518225, mgst3a, 121524493, 121524586, mgst3b; glutathione S-transferase kappa 1: 121513408.
  1,2-Dibromoethane => Glutathione episulfonium ion. 1,2-Dibromoethane + Glutathione + H+ <=> Glutathione episulfonium ion + 2 Hydrobromic acid (R07113, EC 2.5.1.18). Catalysed by glutathione S-transferase: 121505494, mgst2, gstt1a, gstt2, 121511022, 121511024, 121511079, 121511267, 121511584, 121518225, mgst3a, 121524493, 121524586, mgst3b; glutathione S-transferase kappa 1: 121513408.
  Aflatoxin B1-exo-8,9-epoxide => Aflatoxin B1exo-8,9-epoxide-GSH. Aflatoxin B1-exo-8,9-epoxide + Glutathione <=> Aflatoxin B1exo-8,9-epoxide-GSH (R09409, EC 2.5.1.18). Catalysed by glutathione S-transferase: 121505494, mgst2, gstt1a, gstt2, 121511022, 121511024, 121511079, 121511267, 121511584, 121518225, mgst3a, 121524493, 121524586, mgst3b; glutathione S-transferase kappa 1: 121513408.
  Aflatoxin B1-exo-8,9-epoxide => Aflatoxin B1 diol. Aflatoxin B1-exo-8,9-epoxide + H2O <=> Aflatoxin B1 diol (R09410, EC 3.3.2.9). Catalysed by microsomal epoxide hydrolase: ephx1, 121510636, 121510637, 121510638.
  Aflatoxin B1 dialdehyde <=> 1,2,3,4-Tetrahydro-alpha,7-dihydroxy-beta-(hydroxymethyl)-9-methoxy-3,4-dioxocyclopenta[c][1]benzopyran-6-propanal (R09412). Catalysed by aflatoxin B1 aldehyde reductase: akr7a3 (121507373).
  1,2,3,4-Tetrahydro-alpha,7-dihydroxy-beta-(hydroxymethyl)-9-methoxy-3,4-dioxocyclopenta[c][1]benzopyran-6-propanal <=> 6-[2,3-Dihydroxy-1-(hydroxymethyl)propyl]-1,2-dihydro-7-hydroxy-9-methoxy-cyclopenta[c][1]benzopyran-3,4-dione (R09414). Catalysed by aflatoxin B1 aldehyde reductase: akr7a3.
  Aflatoxin B1 dialdehyde <=> alpha-(1,2-Dihydroxyethyl)-1,2,3,4-tetrahydro-7-hydroxy-9-methoxy-3,4-dioxocyclopenta[c][1]benzopyran-6-acetaldehyde (R09413). Catalysed by aflatoxin B1 aldehyde reductase: akr7a3.
  alpha-(1,2-Dihydroxyethyl)-1,2,3,4-tetrahydro-7-hydroxy-9-methoxy-3,4-dioxocyclopenta[c][1]benzopyran-6-acetaldehyde <=> 6-[2,3-Dihydroxy-1-(hydroxymethyl)propyl]-1,2-dihydro-7-hydroxy-9-methoxy-cyclopenta[c][1]benzopyran-3,4-dione (R09415). Catalysed by aflatoxin B1 aldehyde reductase: akr7a3.
  7,12-Dimethylbenz[a]anthracene => 1a,11b-Dihydro-4,9-dimethylbenz[a]anthra[3,4-b]oxirene. 7,12-Dimethylbenz[a]anthracene + Oxygen + NADPH + H+ <=> 1a,11b-Dihydro-4,9-dimethylbenz[a]anthra[3,4-b]oxirene + H2O + NADP+ (R09416, EC 1.14.14.1). Catalysed by cytochrome P450 family 1 subfamily B1: cyp1b1.
  1a,11b-Dihydro-4,9-dimethylbenz[a]anthra[3,4-b]oxirene => trans-3,4-Dihydro-3,4-dihydroxy-7,12-dimethylbenz[a]anthracene. 1a,11b-Dihydro-4,9-dimethylbenz[a]anthra[3,4-b]oxirene + H2O <=> trans-3,4-Dihydro-3,4-dihydroxy-7,12-dimethylbenz[a]anthracene (R09417, EC 3.3.2.9). Catalysed by microsomal epoxide hydrolase: ephx1, 121510636, 121510637, 121510638.
  trans-3,4-Dihydro-3,4-dihydroxy-7,12-dimethylbenz[a]anthracene => (1aalpha,2beta,3alpha,11calpha)-1a,2,3,11c-Tetrahydro-6,11-dimethylbenzo[6,7]phenanthro[3,4-b]oxirene-2,3-diol. trans-3,4-Dihydro-3,4-dihydroxy-7,12-dimethylbenz[a]anthracene + Oxygen + NADPH + H+ <=> (1aalpha,2beta,3alpha,11calpha)-1a,2,3,11c-Tetrahydro-6,11-dimethylbenzo[6,7]phenanthro[3,4-b]oxirene-2,3-diol + H2O + NADP+ (R09418, EC 1.14.14.1). Catalysed by cytochrome P450 family 1 subfamily B1: cyp1b1.
  4-(N-Nitrosomethylamino)-1-(3-pyridyl)-1-butanone => 4-(Methylnitrosamino)-1-(3-pyridyl)-1-butanol. 4-(N-Nitrosomethylamino)-1-(3-pyridyl)-1-butanone + NADPH + H+ <=> 4-(Methylnitrosamino)-1-(3-pyridyl)-1-butanol + NADP+ (R09420, EC 1.1.1.146, 1.1.1.184). Catalysed by carbonyl reductase 1: cbr1 (121510925); corticosteroid 11-beta-dehydrogenase isozyme 1: hsd11b1la (121512434).
  Links 4-(Methylnitrosamino)-1-(3-pyridyl)-1-butanol and 4-(Methylnitrosamino)-1-(3-pyridyl)-1-butanol glucuronide. 4-(Methylnitrosamino)-1-(3-pyridyl)-1-butanol + UDP-glucuronate <=> 4-(Methylnitrosamino)-1-(3-pyridyl)-1-butanol glucuronide + UDP (R09426, EC 2.4.1.17). Catalysed by glucuronosyltransferase: 121503770, 121504587, ugt5g1, 121508039, 121508047, 121508057, 121508065, 121509296, 121509364, 121509365, 121509366, 121509583, 121509729, 121509734, 121509755, 121509977, 121510959, 121514803, 121518411, 121518516, 121518988, 121519715, 121520083, 121520295, 121520323, 121520324, 121522610, 121528286.
  Links 4-(Methylnitrosamino)-1-(3-pyridyl)-1-butanol and NNAL-N-glucuronide. 4-(Methylnitrosamino)-1-(3-pyridyl)-1-butanol + UDP-glucuronate <=> NNAL-N-glucuronide + UDP (R09427, EC 2.4.1.17). Catalysed by glucuronosyltransferase: 121503770, 121504587, ugt5g1, 121508039, 121508047, 121508057, 121508065, 121509296, 121509364, 121509365, 121509366, 121509583, 121509729, 121509734, 121509755, 121509977, 121510959, 121514803, 121518411, 121518516, 121518988, 121519715, 121520083, 121520295, 121520323, 121520324, 121522610, 121528286.
  7,12-Dimethylbenz[a]anthracene => 7,12-Dimethylbenz[a]anthracene 5,6-oxide. 7,12-Dimethylbenz[a]anthracene + Oxygen + NADPH + H+ <=> 7,12-Dimethylbenz[a]anthracene 5,6-oxide + H2O + NADP+ (R09442, EC 1.14.14.1). Catalysed by cytochrome P450 family 1 subfamily B1: cyp1b1.
  7,12-Dimethylbenz[a]anthracene 5,6-oxide => trans-5,6-Dihydro-5,6-dihydroxy-7,12-dimethylbenz[a]anthracene. 7,12-Dimethylbenz[a]anthracene 5,6-oxide + H2O <=> trans-5,6-Dihydro-5,6-dihydroxy-7,12-dimethylbenz[a]anthracene (R09443, EC 3.3.2.9). Catalysed by microsomal epoxide hydrolase: ephx1, 121510636, 121510637, 121510638.
